A KEGG organism pathway
Organism: Myotis brandtii (Brandt's bat) (Eukaryotes > Animals > Mammals > Chiroptera)
Projected from a reference pathway through KEGG orthologs, so not all of it need apply to this organism.

## Genes
  AMPD2 (102244687): adenosine monophosphate deaminase 2 [K01490; EC 3.5.4.6]
  AMPD3 (102244745): adenosine monophosphate deaminase 3 [K01490; EC 3.5.4.6]
  AMPD1 (102247897): adenosine monophosphate deaminase 1 [K01490; EC 3.5.4.6]
  ATP1A3 (102242637): ATPase Na+/K+ transporting subunit alpha 3 [K01539; EC 7.2.2.13]
  ATP1A1 (102243691): ATPase Na+/K+ transporting subunit alpha 1 [K01539; EC 7.2.2.13]
  ATP1A4 (102243972): ATPase Na+/K+ transporting subunit alpha 4 [K01539; EC 7.2.2.13]
  ATP1A2 (102244267): ATPase Na+/K+ transporting subunit alpha 2 [K01539; EC 7.2.2.13]
  ATP1B4 (102243046): ATPase Na+/K+ transporting family member beta 4 [K01540]
  ATP1B3 (102244043): ATPase Na+/K+ transporting subunit beta 3 [K01540]
  ATP1B1 (102245478): ATPase Na+/K+ transporting subunit beta 1 [K01540]
  ENO3 (102240806): enolase 3 [K01689; EC 4.2.1.11]
  ENO2 (102258349): enolase 2 [K01689; EC 4.2.1.11]
  ENO1 (102263948): enolase 1 [K01689; EC 4.2.1.11]
  102264180: alpha-enolase-like [K01689; EC 4.2.1.11]
  FMN2 (102240256): formin 2 [K02184]
  DAAM1 (102255808): dishevelled associated activator of morphogenesis 1 [K04512]
  DAAM2 (102258419): dishevelled associated activator of morphogenesis 2 [K04512]
  THBS2 (102242389): thrombospondin 2 [K04659]
  THBS4 (102248184): thrombospondin 4 [K04659]
  COMP (102249845): cartilage oligomeric matrix protein [K04659]
  THBS3 (102250634): thrombospondin 3 [K04659]
  DCN (102260223): decorin [K04660]
  LAMA1 (102256202): laminin subunit alpha 1 [K05637]
  LAMA2 (102261526): laminin subunit alpha 2 [K05637]
  102251030: actin, cytoplasmic 1 [K05692]
  ACTB (102256245): actin beta [K05692]
  ACTG1 (102263592): actin gamma 1 [K05692]
  VCL (102248413): vinculin [K05700]
  FN1 (102244892): fibronectin 1 [K05717]
  ITGB1 (102260978): integrin subunit beta 1 [K05719]
  MYL1 (102262724): myosin light chain 1 [K05738]
  DIAPH1 (102251278): diaphanous related formin 1 [K05740]
  DIAPH2 (102249631): diaphanous related formin 2 [K05741]
  DIAPH3 (102260421): diaphanous related formin 3 [K05745]
  TNNC1 (102247142): troponin C1, slow skeletal and cardiac type [K05865]
  SPTAN1 (102250596): spectrin alpha, non-erythrocytic 1 [K06114]
  SPTBN4 (102239207): spectrin beta, non-erythrocytic 4 [K06115]
  SPTBN1 (102243254): spectrin beta, non-erythrocytic 1 [K06115]
  COL1A2 (102253918): collagen type I alpha 2 chain [K06236]
  102254069: collagen type I alpha [K06236]
  COL1A1 (102259707): collagen type I alpha 1 chain [K06236]
  COL4A6 (102242641): collagen type IV alpha 6 chain [K06237]
  COL4A2 (102243536): collagen type IV alpha 2 chain [K06237]
  COL4A3 (102248314): collagen type IV alpha 3 chain [K06237]
  COL4A4 (102249405): collagen type IV alpha 4 chain [K06237]
  COL4A1 (102249508): collagen type IV alpha 1 chain [K06237]
  COL4A5 (102256779): collagen type IV alpha 5 chain [K06237]
  COL6A2 (102245872): collagen type VI alpha 2 chain [K06238]
  COL6A1 (102251267): collagen type VI alpha 1 chain [K06238]
  COL6A6 (102254080): collagen type VI alpha 6 chain [K06238]
  COL6A5 (102255770): collagen type VI alpha 5 chain [K06238]
  102256069: collagen alpha-4(VI) chain [K06238]
  COL6A3 (102257789): collagen type VI alpha 3 chain [K06238]
  HSPG2 (102241192): heparan sulfate proteoglycan 2 [K06255]
  SDC1 (102251828): syndecan 1 [K06257]
  DAG1 (102246007): dystroglycan 1 [K06265]
  TLN1 (102242343): talin 1 [K06271]
  TLN2 (102252742): talin 2 [K06271]
  ZYX (102251380): zyxin [K06273]
  ITGA2B (102252761): integrin subunit alpha 2b [K06476]
  ITGA1 (102244635): integrin subunit alpha 1 [K06480]
  ITGA2 (102244336): integrin subunit alpha 2 [K06481]
  ITGA3 (102245715): integrin subunit alpha 3 [K06482]
  ITGA4 (102259547): integrin subunit alpha 4 [K06483]
  ITGA5 (102255900): integrin subunit alpha 5 [K06484]
  ITGA6 (102261916): integrin subunit alpha 6 [K06485]
  ITGAV (102260401): integrin subunit alpha V [K06487]
  ITGB3 (102242014): integrin subunit beta 3 [K06493]
  ITGB4 (102260390): integrin subunit beta 4 [K06525]
  ITGA7 (102249761): integrin subunit alpha 7 [K06583]
  ITGA8 (102253526): integrin subunit alpha 8 [K06584]
  102248306: integrin alpha 9 [K06585]
  ITGA10 (102260193): integrin subunit alpha 10 [K06586]
  ITGA11 (102242832): integrin subunit alpha 11 [K06587]
  ITGB5 (102262191): integrin subunit beta 5 [K06588]
  ITGB6 (102249275): integrin subunit beta 6 [K06589]
  102258028: integrin beta-7-like [K06590]
  102258333: integrin beta-7 [K06590]
  ITGB8 (102246659): integrin subunit beta 8 [K06591]
  VCAN (102255262): versican core protein [K06793]
  FBN1 (102240213): fibrillin 1 [K06825]
  NID1 (102239771): nidogen (entactin) [K06826]
  NID2 (102261778): nidogen (entactin) [K06826]
  DSG2 (102257539): desmoglein 2 [K07597]
  DSC2 (102263141): desmocollin 2 [K07601]
  VIM (102242680): vimentin [K07606]
  DES (102238966): desmin [K07610]
  LMNB2 (102249179): lamin B2 [K07611]
  LMNB1 (102254210): lamin B1 [K07611]
  BGN (102240427): biglycan [K08118]
  COL9A2 (102243552): collagen type IX alpha 2 chain [K08131]
  COL9A3 (102251306): collagen type IX alpha 3 chain [K08131]
  COL9A1 (102258848): collagen type IX alpha 1 chain [K08131]
  CAPN3 (102245181): calpain 3 [K08573; EC 3.4.22.54]
  ANK2 (102251961): ankyrin 2 [K09255]
  ANK3 (102246109): ankyrin 3 [K09259]
  TPM3 (102259211): tropomyosin 3 [K09290]
  CSRP3 (102246447): cysteine and glycine rich protein 3 [K09377]
  CSRP2 (102248615): cysteine and glycine rich protein 2 [K09377]
  CSRP1 (102263399): cysteine and glycine rich protein 1 [K09377]
  JUP (102248547): junction plakoglobin [K10056]
  MYL2 (102258260): myosin light chain 2 [K10351]
  MYH11 (102238906): myosin heavy chain 11 [K10352]
  MYH14 (102245277): myosin heavy chain 14 [K10352]
  MYH10 (102245570): myosin heavy chain 10 [K10352]
  MYH9 (102245984): myosin heavy chain 9 [K10352]
  CAPZA3 (102238768): capping actin protein of muscle Z-line alpha subunit 3 [K10364]
  CAPZA1 (102260668): capping actin protein of muscle Z-line alpha subunit 1 [K10364]
  CAPZA2 (102263047): capping actin protein of muscle Z-line alpha subunit 2 [K10364]
  CAPZB (102245096): capping actin protein of muscle Z-line beta subunit [K10365]
  TMOD3 (102251294): tropomodulin 3 [K10370]
  TMOD1 (102251613): tropomodulin 1 [K10370]
  TMOD2 (102251789): tropomodulin 2 [K10370]
  TMOD4 (102259657): tropomodulin 4 [K10370]
  TNNI1 (102244419): troponin I1, slow skeletal type [K10371]
  TNNT1 (102245301): troponin T1, slow skeletal type [K10372]
  TPM1 (102250595): tropomyosin 1 (alpha) [K10373]
  TPM2 (102242850): tropomyosin 2 (beta) [K10374]
  TPM4 (102250863): tropomyosin 4 [K10375]
  DSP (102253798): desmoplakin [K10381]
  TRIM54 (102258049): tripartite motif containing 54 [K10653]
  TRIM55 (102243061): tripartite motif containing 55 [K10654]
  TRIM63 (102246463): tripartite motif containing 63 [K10655; EC 2.3.2.27]
  TNNC2 (102255665): troponin C2, fast skeletal type [K12042]
  TNNI2 (106724718): troponin I2, fast skeletal type [K12043]
  TNNT2 (102263101): troponin T2, cardiac type [K12045]
  TNNT3 (102255281): troponin T3, fast skeletal type [K12046]
  ACTC1 (102247353): actin, alpha, cardiac muscle 1 [K12314]
  ACTG2 (102254889): actin, gamma 2, smooth muscle, enteric [K12315]
  MYBPC1 (102257979): myosin binding protein C, slow type [K12557]
  MYBPC2 (102246499): myosin binding protein C, fast type [K12558]
  SGCD (102247753): delta-sarcoglycan [K12563]
  SGCG (102258097): gamma-sarcoglycan [K12564]
  SGCA (102246645): alpha-sarcoglycan [K12565]
  TTN (102252525): titin [K12567; EC 2.7.11.1]
  MYBPC3 (102245724): myosin-binding protein C, cardiac-type [K12568]
  EMD (102243629): emerin [K12569]
  LMNA (102262486): lamin A/C [K12641]
  PKP2 (102241130): plakophilin 2 [K12642]
  MYL3 (102258821): myosin light chain 3 [K12749]
  MYL4 (102262432): myosin light chain 4 [K12750]
  MYL5 (102256586): myosin light chain 5 [K12753]
  MYL7 (102247805): myosin light chain 7 [K12754]
  102243369: myosin regulatory light chain 2, smooth muscle major isoform [K12755]
  102251806: myosin regulatory light polypeptide 9 [K12755]
  MYL9 (102253999): myosin light chain 9 [K12755]
  MYL11 (102242829): myosin light chain, phosphorylatable, fast skeletal muscle [K12758]
  ELN (102246477): elastin [K14211]
  FHL1 (102253791): four and a half LIM domains 1 [K14365]
  FHL2 (102249394): four and a half LIM domains 2 [K14380]
  SDC2 (102253937): syndecan 2 [K16336]
  SDC3 (102263951): syndecan 3 [K16337]
  SDC4 (102251821): syndecan 4 [K16338]
  THBS1 (102250983): thrombospondin 1 [K16857]
  FBLN2 (102249026): fibulin 2 [K17307]
  FBLN1 (102258324): fibulin 1 [K17307]
  MYH7 (102249796): myosin-7 [K17751]
  MYH6 (102250088): myosin-6 [K17751]
  NEB (102261037): nebulin [K18267]
  SYNE1 (102261361): spectrin repeat containing nuclear envelope protein 1 [K19326]
  SYNE2 (102252505): spectrin repeat containing nuclear envelope protein 2 [K19346]
  SUN1 (102249486): Sad1 and UNC84 domain containing 1 [K19347]
  SUN2 (102255365): Sad1 and UNC84 domain containing 2 [K19347]
  LBR (102263102): lamin B receptor [K19532; EC 1.3.1.70]
  COL3A1 (102263100): collagen type III alpha 1 chain [K19720]
  COL5A2 (102239818): collagen type V/XI/XXIV/XXVII, alpha [K19721]
  COL24A1 (102244652): collagen type V/XI/XXIV/XXVII, alpha [K19721]
  COL11A2 (102247161): collagen type V/XI/XXIV/XXVII, alpha [K19721]
  102250919: collagen type V/XI/XXIV/XXVII, alpha [K19721]
  COL11A1 (102254923): collagen type V/XI/XXIV/XXVII, alpha [K19721]
  COL27A1 (102256356): collagen type V/XI/XXIV/XXVII, alpha [K19721]
  COL5A3 (102257150): collagen type V/XI/XXIV/XXVII, alpha [K19721]
  COL5A1 (102262288): collagen type V/XI/XXIV/XXVII, alpha [K19721]
  PDLIM5 (102242006): PDZ and LIM domain protein 5/6/7 [K19867]
  PDLIM7 (102253792): PDZ and LIM domain protein 5/6/7 [K19867]
  LDB3 (102256503): PDZ and LIM domain protein 5/6/7 [K19867]
  MYOT (102254358): myotilin [K19875]
  TCAP (102244797): titin-cap [K19879]
  ACTN3 (102241530): actinin alpha 3 [K21073]
  ACTN2 (102264189): actinin alpha 2 [K21073]
  ANKRD1 (102241369): ankyrin repeat domain 1 [K21433]
  ANKRD2 (102248123): ankyrin repeat domain 2 [K21434]
  ANKRD23 (102253353): ankyrin repeat domain 23 [K21438]
  SYNE3 (102243560): spectrin repeat containing nuclear envelope family member 3 [K21761]
  MYPN (102255324): myopalladin [K22028]
  LMOD1 (102245613): leiomodin 1 [K22030]
  LMOD3 (102250266): leiomodin 3 [K22030]
  LMOD2 (102251983): leiomodin 2 [K22030]
  SSPN (102246767): sarcospan [K22194]
  FBN2 (102251829): fibrillin 2/3 [K23342]
  PDLIM1 (102240002): PDZ and LIM domain protein 1/2/3/4 [K23353]
  PDLIM4 (102242435): PDZ and LIM domain protein 1/2/3/4 [K23353]
  PDLIM3 (102248311): PDZ and LIM domain protein 1/2/3/4 [K23353]
  PDLIM2 (102255169): PDZ and LIM domain protein 1/2/3/4 [K23353]
  SPTBN2 (102242735): spectrin beta, non-erythrocytic 2 [K23932]
  FMNL3 (102238608): formin like 3 [K23957]
  FMNL1 (102241622): formin like 1 [K23957]
  FMNL2 (102261626): formin like 2 [K23957]
  SNTA1 (102243232): alpha-syntrophin [K24063]
  SNTB2 (102247324): beta-syntrophin [K24064]
  SNTB1 (102251308): beta-syntrophin [K24064]
  SYNPO2 (102241532): synaptopodin-2 [K24066]
  MYH7B (102241398): myosin heavy chain 7B [K24220]
  MYH13 (102247989): myosin heavy chain 13 [K24220]
  MYH4 (102258954): myosin-4 [K24220]
  MYH1 (102259256): myosin-1 [K24220]
  MYH2 (102259746): myosin-2 [K24220]
  102260053: myosin-3 [K24220]
  FHL3 (102247653): four and a half LIM domains protein 3 [K24414]
  NRAP (102244747): nebulin-related-anchoring protein [K24421]
  MYBPH (102241843): myosin-binding protein H [K24494]
  MYBPHL (102247204): myosin-binding protein H [K24494]
  MYOM3 (102251737): myomesin [K24495]
  MYOM2 (102260372): myomesin [K24495]
  MYOM1 (102261586): myomesin [K24495]
  NEBL (102250624): nebulette [K25865]
  MYOZ2 (102241835): myozenin 2 [K26050]
  MYOZ1 (102250712): myozenin 1 [K26050]
  MYOZ3 (102261201): myozenin 3 [K26050]
  SGCE (102252338): epsilon-sarcoglycan [K27061]
  SGCZ (102248023): zeta-sarcoglycan [K27062]
  XIRP2 (102245351): xin actin-binding repeat-containing protein [K27381]
  XIRP1 (102259168): xin actin-binding repeat-containing protein [K27381]
  CKM (102256170): creatine kinase, M-type [K27382; EC 2.7.3.2]
  FLNC (102246018): filamin C [K27393]
  TMEM43 (102246649): transmembrane protein 43 [K27488]

This pathway is Cytoskeleton in muscle cells - Myotis brandtii (Brandt's bat).
KEGG pathway myb04820
Class: Cellular Processes > Cell motility
